# Peroxisome - Phaethon lepturus (White-tailed tropicbird)
KEGG pathway plet04146
Organism: Phaethon lepturus (White-tailed tropicbird) (Eukaryotes > Animals > Birds > other Neoaves)
The steps and any description are KEGG's general ones. This genome's genes are matched to them by orthology.
Class: Cellular Processes > Transport and catabolism

Interactions and regulation (reference wiring, genes placed by orthology):
* Key: -> activation, -| inhibition, => induced expression, =| repressed expression, --- binding, -+- dissociation, ..> indirect effect, -/- lost interaction, ... state change.
* PEX1 is linked to PEX6 (relation type not given)
* PEX6 is linked to PEX26 (relation type not given)
* PEX7 is linked to PEX5/PEX5L (relation type not given)
* PEX5/PEX5L is linked to PEX14 (relation type not given)
* PEX13 is linked to PEX14 (relation type not given)

Genes:
* PEX16 (104627182): peroxisomal biogenesis factor 16 [K13335]
* PEX3 (104615041): peroxisomal biogenesis factor 3 [K13336]
* ABCD3 (104620178): ATP-binding cassette sub-family D member 3 [K05677; EC 7.6.2.4]
* PEX1 (104618273): peroxisome biogenesis factor 1 [K13338; EC 3.6.4.-]
* PEX6 (104617981): LOW QUALITY PROTEIN: peroxisome biogenesis factor 6 [K13339; EC 3.6.4.-]
* PEX26 (104625215): peroxisome assembly protein 26 [K13340]
* PEX7 (104619372): peroxisomal biogenesis factor 7 [K13341]
* PEX5 (104623955): LOW QUALITY PROTEIN: peroxisomal biogenesis factor 5 [K13342]
* PEX5L (104613677): PEX5-related protein [K13342]
* PEX14 (104614557): peroxisomal membrane protein PEX14 [K13343]
* PEX13 (104619636): LOW QUALITY PROTEIN: peroxisome biogenesis factor 13 [K13344]
* PEX12 (104614428): peroxisome assembly protein 12 [K13345]
* PEX10 (104615348): peroxisome biogenesis factor 10 [K13346; EC 2.3.2.27]
* PEX2 (104617444): peroxisome biogenesis factor 2 [K06664; EC 2.3.2.27, 2.3.2.36]
* PXMP4 (104615407): peroxisomal membrane protein 4 [K13350]
* PEX11A (104626587): peroxisomal membrane protein 11A [K13351]
* PEX11G (104613844): peroxisomal membrane protein 11C [K13353]
* SLC25A17 (104624227): peroxisomal membrane protein PMP34 [K13354]
* HACL1 (104616668): 2-hydroxyacyl-CoA lyase 1 [K12261; EC 4.1.2.63]
* AMACR (104614516): alpha-methylacyl-CoA racemase [K01796; EC 5.1.99.4]
* 104620584: phytanoyl-CoA dioxygenase, peroxisomal-like [K00477; EC 1.14.11.18]
* PHYH (104623148): LOW QUALITY PROTEIN: phytanoyl-CoA dioxygenase, peroxisomal [K00477; EC 1.14.11.18]
* ACOX3 (104614160): peroxisomal acyl-coenzyme A oxidase 3 [K00232; EC 1.3.3.6]
* 104623890: LOW QUALITY PROTEIN: peroxisomal acyl-coenzyme A oxidase 1-like [K00232; EC 1.3.3.6]
* ACOX2 (104628479): peroxisomal acyl-coenzyme A oxidase 2 [K10214; EC 1.17.99.3]
* HSD17B4 (104618021): peroxisomal multifunctional enzyme type 2 [K12405; EC 1.1.1.-, 4.2.1.107, 4.2.1.119]
* EHHADH (104621252): peroxisomal bifunctional enzyme [K07514; EC 4.2.1.17, 1.1.1.35, 5.3.3.8]
* ACAA1 (104614408): 3-ketoacyl-CoA thiolase, peroxisomal [K07513; EC 2.3.1.16]
* DECR2 (104627605): peroxisomal 2,4-dienoyl-CoA reductase [K13237; EC 1.3.1.124]
* ABCD4 (104618270): ATP-binding cassette sub-family D member 4 [K05678; EC 7.6.2.8]
* SLC27A2 (104624170): very long-chain acyl-CoA synthetase [K08746; EC 6.2.1.-, 6.2.1.3]
* 104617907: very long-chain acyl-CoA synthetase-like [K08746; EC 6.2.1.-, 6.2.1.3]
* ACSL1 (104616745): long-chain-fatty-acid--CoA ligase 1 isoform X1 [K01897; EC 6.2.1.3]
* ACSL4 (104625039): long-chain-fatty-acid--CoA ligase 4 isoform X1 [K01897; EC 6.2.1.3]
* ACSL5 (104617066): long-chain-fatty-acid--CoA ligase 5 isoform X1 [K01897; EC 6.2.1.3]
* 104620693: long-chain-fatty-acid--CoA ligase 6-like [K01897; EC 6.2.1.3]
* 104618778: long-chain-fatty-acid--CoA ligase 3-like [K01897; EC 6.2.1.3]
* PECR (104613887): peroxisomal trans-2-enoyl-CoA reductase [K07753; EC 1.3.1.38]
* ECI2 (104615403): enoyl-CoA delta isomerase 2, mitochondrial [K13239; EC 5.3.3.8]
* NUDT7 (104620766): peroxisomal coenzyme A diphosphatase NUDT7 [K17879; EC 3.6.1.77]
* NUDT12 (104613555): peroxisomal NADH pyrophosphatase NUDT12 [K03426; EC 3.6.1.22]
* NUDT13 (104626109): nucleoside diphosphate-linked moiety X motif 13 [K03426; EC 3.6.1.22]
* ACOT8 (104624498): acyl-coenzyme A thioesterase 8 [K11992; EC 3.1.2.27]
* CRAT (104626597): carnitine O-acetyltransferase [K00624; EC 2.3.1.7]
* CROT (104613800): peroxisomal carnitine O-octanoyltransferase [K05940; EC 2.3.1.137]
* MLYCD (104616381): malonyl-CoA decarboxylase, mitochondrial [K01578; EC 4.1.1.9]
* GNPAT (104614124): dihydroxyacetone phosphate acyltransferase [K00649; EC 2.3.1.42]
* AGPS (104622313): alkyldihydroxyacetonephosphate synthase, peroxisomal [K00803; EC 2.5.1.26]
* 104627794: fatty acyl-CoA reductase 1-like isoform X1 [K13356; EC 1.2.1.84]
* FAR1 (104622592): fatty acyl-CoA reductase 1 [K13356; EC 1.2.1.84]
* MVK (104619616): mevalonate kinase [K00869; EC 2.7.1.36]
* AGXT (104618524): serine--pyruvate aminotransferase [K00830; EC 2.6.1.44, 2.6.1.45, 2.6.1.51]
* DDO (104614053): D-aspartate oxidase [K00272; EC 1.4.3.1]
* IDH1 (104618172): isocitrate dehydrogenase [NADP] cytoplasmic [K00031; EC 1.1.1.42]
* PAOX (104616531): peroxisomal N(1)-acetyl-spermine/spermidine oxidase [K00308; EC 1.5.3.13]
* HMGCLL1 (104620199): 3-hydroxymethyl-3-methylglutaryl-CoA lyase, cytoplasmic [K01640; EC 4.1.3.4]
* HMGCL (104613773): hydroxymethylglutaryl-CoA lyase, mitochondrial [K01640; EC 4.1.3.4]
* 104626716: hydroxyacid oxidase 1-like [K11517; EC 1.1.3.15]
* HAO2 (104617852): hydroxyacid oxidase 2 [K11517; EC 1.1.3.15]
* CAT (104619103): catalase [K03781; EC 1.11.1.6]
* SOD1 (104627758): superoxide dismutase [Cu-Zn] [K04565; EC 1.15.1.1]
* SOD2 (104619503): superoxide dismutase [Mn], mitochondrial [K04564; EC 1.15.1.1]
* NOS2 (104627554): nitric oxide synthase, inducible [K13241; EC 1.14.13.39]
* 104628728: peroxiredoxin-1 isoform X1 [K13279; EC 1.11.1.24]
* GSTK1 (104619087): glutathione S-transferase kappa 1 [K13299; EC 2.5.1.18]
* XDH (104627501): xanthine dehydrogenase/oxidase isoform X1 [K00106; EC 1.17.1.4, 1.17.3.2]
